Organism: Thalassovita mangrovi. Proteins placed by automatic annotation (unreviewed entries).

Sub-pathway: sirohydrochlorin from precorrin-2
Step 1 of 1: precorrin-2 dehydrogenase (EC 1.3.1.76). Genes: cobA (GR167_10925, A0A6L8LLC2), GR167_12165 (A0A6L8LRG7)
  precorrin-2 + NAD(+) = sirohydrochlorin + NADH + 2 H(+) [RHEA:15613]

Not placed at a step:
Other members. Genes: cobA (GR167_02340, A0A6L8LDW3)

Pathway: siroheme biosynthesis (porphyrin-containing compound metabolism) in Thalassovita mangrovi.
